Organism: Dicentrarchus labrax. Proteins placed by automatic annotation (unreviewed entries).

Sub-pathway: succinyl-CoA from propanoyl-CoA
Step 1 of 3: propionyl-CoA carboxylase (EC 6.4.1.3). Genes: pcca (A0A8C4I966)
  propanoyl-CoA + hydrogencarbonate + ATP = (S)-methylmalonyl-CoA + ADP + phosphate + H(+) [RHEA:23720]
Step 1 of 3: propionyl-CoA carboxylase (EC 6.4.1.3). Genes: pcca (A0A8C4I7B2)
  propanoyl-CoA + hydrogencarbonate + ATP = (S)-methylmalonyl-CoA + ADP + phosphate + H(+) [RHEA:23720]
  butanoyl-CoA + hydrogencarbonate + ATP = (2S)-ethylmalonyl-CoA + ADP + phosphate + H(+) [RHEA:59520]

Pathway: propanoyl-CoA degradation (metabolic intermediate metabolism) in Dicentrarchus labrax.
